One subsystem of EMBL GEMs Oleibacter marinus DSM 24913, a genome-scale metabolic model of Oleibacter marinus DSM 24913: 4 reactions and 3 genes.
The model file names no subsystems; reactions are grouped by the subsystem or pathway that their identifiers have in BiGG, VMH, KEGG or MetaCyc, so a group may be only a fragment of its pathway.

- L-Glutamate + 3-(Imidazol-4-yl)-2-oxopropyl phosphate → 2-Oxoglutarate + H+ + L-Histidinol phosphate in the cytosol. Histidinol phosphate transaminase (EC 2.6.1.9), encoded by WP_076516032.1.
- H+ + H2O + 1-(5-Phosphoribosyl)-AMP → 1-(5-Phosphoribosyl)-5-[(5-phosphoribosylamino)methylideneamino]imidazole-4-carboxamide in the cytosol. Phosphoribosyl AMP cyclohydrolase (EC 3.5.4.19), encoded by WP_076518174.1.
- Reduced thioredoxin + L methionine R oxide → H2O + L-Methionine + Oxidized thioredoxin in the cytosol. L methionine R oxide reductase  trdrd, encoded by WP_076517219.1.
- Hydrogen peroxide + L-Methionine → H2O + L methionine R oxide in the cytosol. L methionine R oxide  H2O2, encoded by WP_076517219.1.

Subsystem: Amino acids and related molecules